# Phosphatidylinositol signaling system - Phalacrocorax aristotelis (European shag)
KEGG pathway parx04070
Organism: Phalacrocorax aristotelis (European shag) (Eukaryotes > Animals > Birds > other Neoaves)
Projected from a reference pathway through KEGG orthologs, so not all of it need apply to this organism.
Only part of this genome's gene assignments is listed here.
Class: Environmental Information Processing > Signal transduction

Reactions:
- 1D-myo-Inositol 3-phosphate => myo-Inositol. 1D-myo-Inositol 3-phosphate + H2O <=> myo-Inositol + Orthophosphate (R01187, EC 3.1.3.25). Catalysed by myo-inositol-1(or 4)-monophosphatase: IMPA2 (142053283), IMPA1 (142053524).
- 1-Phosphatidyl-D-myo-inositol => 1,2-Diacyl-sn-glycerol + Inositol 1-phosphate. 1-Phosphatidyl-D-myo-inositol + H2O <=> Inositol 1-phosphate + 1,2-Diacyl-sn-glycerol (R03332, EC 3.1.4.11). Catalysed by phosphatidylinositol phospholipase C, gamma-1: 142053811, PLCG1 (142064184); phosphatidylinositol phospholipase C, delta: PLCD1 (142052344), PLCD4 (142057345), PLCD3 (142068045); phosphatidylinositol phospholipase C, beta: PLCB1 (142054956), PLCB4 (142054958), PLCB2 (142058107); phosphatidylinositol phospholipase C, gamma-2: PLCG2 (142060924); phosphatidylinositol phospholipase C, epsilon: PLCE1 (142063837); phosphatidylinositol phospholipase C, zeta: PLCZ1 (142066803).
- Inositol 1-phosphate => myo-Inositol. Inositol 1-phosphate + H2O <=> myo-Inositol + Orthophosphate (R01185, EC 3.1.3.25). Catalysed by myo-inositol-1(or 4)-monophosphatase: IMPA2, IMPA1.
- 1,2-Diacyl-sn-glycerol => Phosphatidate. ATP + 1,2-Diacyl-sn-glycerol <=> ADP + Phosphatidate (R02240, EC 2.7.1.107). Catalysed by diacylglycerol kinase (ATP): DGKA (142048649), DGKQ (142050139), DGKB (142052609), DGKH (142054830), DGKD (142059985), 142060068, DGKZ (142062697), 142063082, DGKE (142065513), DGKI (142067908).
- 1-Phosphatidyl-D-myo-inositol => 1-Phosphatidyl-1D-myo-inositol 4-phosphate. ATP + 1-Phosphatidyl-D-myo-inositol <=> ADP + 1-Phosphatidyl-1D-myo-inositol 4-phosphate (R03361, EC 2.7.1.67). Catalysed by phosphatidylinositol 4-kinase A: PI4KA (142064731); phosphatidylinositol 4-kinase B: PI4KB (142048222).
- 1-Phosphatidyl-1D-myo-inositol 4-phosphate => 1-Phosphatidyl-D-myo-inositol 4,5-bisphosphate. ATP + 1-Phosphatidyl-1D-myo-inositol 4-phosphate <=> ADP + 1-Phosphatidyl-D-myo-inositol 4,5-bisphosphate (R03469, EC 2.7.1.68). Catalysed by 1-phosphatidylinositol-4-phosphate 5-kinase: 142048186, PIP5K1C (142049793), PIP5K1B (142050367).
- 1-Phosphatidyl-D-myo-inositol 4,5-bisphosphate => D-myo-Inositol 1,4,5-trisphosphate + 1,2-Diacyl-sn-glycerol. 1-Phosphatidyl-D-myo-inositol 4,5-bisphosphate + H2O <=> D-myo-Inositol 1,4,5-trisphosphate + 1,2-Diacyl-sn-glycerol (R03435, EC 3.1.4.11). Catalysed by phosphatidylinositol phospholipase C, gamma-1: 142053811, PLCG1; phosphatidylinositol phospholipase C, delta: PLCD1, PLCD4, PLCD3; phosphatidylinositol phospholipase C, beta: PLCB1, PLCB4, PLCB2; phosphatidylinositol phospholipase C, gamma-2: PLCG2; phosphatidylinositol phospholipase C, epsilon: PLCE1; phosphatidylinositol phospholipase C, zeta: PLCZ1.
- 1D-myo-Inositol 1,4-bisphosphate => myo-Inositol 4-phosphate. 1D-myo-Inositol 1,3,4-trisphosphate + H2O <=> D-myo-Inositol 3,4-bisphosphate + Orthophosphate (R03427, EC 3.1.3.57). Catalysed by inositol polyphosphate 1-phosphatase: INPP1 (142048668).
- myo-Inositol 4-phosphate => myo-Inositol. myo-Inositol 4-phosphate + H2O <=> myo-Inositol + Orthophosphate (R01186, EC 3.1.3.25). Catalysed by myo-inositol-1(or 4)-monophosphatase: IMPA2, IMPA1.
- D-myo-Inositol 1,4,5-trisphosphate => 1D-myo-Inositol 1,3,4,5-tetrakisphosphate. ATP + D-myo-Inositol 1,4,5-trisphosphate <=> ADP + 1D-myo-Inositol 1,3,4,5-tetrakisphosphate (R03433, EC 2.7.1.127). Catalysed by 1D-myo-inositol-triphosphate 3-kinase: ITPKB (142055163), ITPKA (142062723).
- 1D-myo-Inositol 1,3,4-trisphosphate => D-myo-Inositol 3,4-bisphosphate. 1D-myo-Inositol 1,4-bisphosphate + H2O <=> myo-Inositol 4-phosphate + Orthophosphate (R03393, EC 3.1.3.57). Catalysed by inositol polyphosphate 1-phosphatase: INPP1.
- 1D-myo-Inositol 1,3,4-trisphosphate => 1D-myo-Inositol 1,3,4,6-tetrakisphosphate. ATP + 1D-myo-Inositol 1,3,4-trisphosphate <=> ADP + 1D-myo-Inositol 1,3,4,6-tetrakisphosphate (R03429, EC 2.7.1.159). Catalysed by inositol-1,3,4-trisphosphate 5/6-kinase / inositol-tetrakisphosphate 1-kinase: ITPK1 (142061984).
- 1D-myo-Inositol 1,3,4,6-tetrakisphosphate => 1D-myo-Inositol 1,3,4,5,6-pentakisphosphate. ATP + 1D-myo-Inositol 1,3,4,6-tetrakisphosphate <=> ADP + 1D-myo-Inositol 1,3,4,5,6-pentakisphosphate (R03478, EC 2.7.1.140). Catalysed by inositol-polyphosphate multikinase: IPMK (142064541).
- 1D-myo-Inositol 1,3,4,5,6-pentakisphosphate => Phytic acid. Phytic acid + ADP <=> 1D-myo-Inositol 1,3,4,5,6-pentakisphosphate + ATP (R05202, EC 2.7.1.158). Catalysed by inositol-pentakisphosphate 2-kinase: IPPK (142058775).
- Phytic acid => 1-Diphosinositol pentakisphosphate. ATP + Phytic acid <=> ADP + 1-Diphosinositol pentakisphosphate (R05799, EC 2.7.4.24). Catalysed by inositol-hexakisphosphate/diphosphoinositol-pentakisphosphate 1-kinase: PPIP5K2 (142050567), PPIP5K1 (142060574).
- 1-Diphosinositol pentakisphosphate => 1D-myo-Inositol 1,5-bis(diphosphate) 2,3,4,6-tetrakisphosphate. ATP + 1-Diphosinositol pentakisphosphate <=> ADP + 1D-myo-Inositol 1,5-bis(diphosphate) 2,3,4,6-tetrakisphosphate (R10548, EC 2.7.4.21). Catalysed by inositol-hexakisphosphate 5-kinase: IP6K2 (142058610), IP6K1 (142058766), IP6K3 (142067286).
- Phytic acid => 5-PP-InsP5. ATP + Phytic acid <=> ADP + 5-PP-InsP5 (R09087, EC 2.7.4.21). Catalysed by inositol-hexakisphosphate 5-kinase: IP6K2, IP6K1, IP6K3.
- 5-PP-InsP5 => 1D-myo-Inositol 1,5-bis(diphosphate) 2,3,4,6-tetrakisphosphate. ATP + 5-PP-InsP5 <=> ADP + 1D-myo-Inositol 1,5-bis(diphosphate) 2,3,4,6-tetrakisphosphate (R08964, EC 2.7.4.24). Catalysed by inositol-hexakisphosphate/diphosphoinositol-pentakisphosphate 1-kinase: PPIP5K2, PPIP5K1.
- 1D-myo-Inositol 1,3,4-trisphosphate => D-myo-Inositol 1,3-bisphosphate. 1D-myo-Inositol 1,3,4-trisphosphate + H2O <=> D-myo-Inositol 1,3-bisphosphate + Orthophosphate (R10950, EC 3.1.3.66). Catalysed by inositol polyphosphate-4-phosphatase: INPP4B (142056158), INPP4A (142057337).
- D-myo-Inositol 1,3-bisphosphate => Inositol 1-phosphate. D-myo-Inositol 1,3-bisphosphate + H2O <=> Inositol 1-phosphate + Orthophosphate (R03330, EC 3.1.3.64). Catalysed by myotubularin: MTM1 (142063375).
- 1D-myo-Inositol 1,3,4,5-tetrakisphosphate => 1D-myo-Inositol 1,3,4,5,6-pentakisphosphate. ATP + 1D-myo-Inositol 1,3,4,5-tetrakisphosphate <=> ADP + 1D-myo-Inositol 1,3,4,5,6-pentakisphosphate (R10953, EC 2.7.1.151). Catalysed by inositol-polyphosphate multikinase: IPMK.
- D-myo-Inositol 1,4,5-trisphosphate => 1D-myo-Inositol 1,4,5,6-tetrakisphosphate. ATP + D-myo-Inositol 1,4,5-trisphosphate <=> ADP + 1D-myo-Inositol 1,4,5,6-tetrakisphosphate (R05800, EC 2.7.1.151). Catalysed by inositol-polyphosphate multikinase: IPMK.
- 1D-myo-Inositol 1,4,5,6-tetrakisphosphate => 1D-myo-Inositol 1,3,4,5,6-pentakisphosphate. ATP + 1D-myo-Inositol 1,4,5,6-tetrakisphosphate <=> ADP + 1D-myo-Inositol 1,3,4,5,6-pentakisphosphate (R05801, EC 2.7.1.151). Catalysed by inositol-polyphosphate multikinase: IPMK.
- 1-Phosphatidyl-D-myo-inositol 4,5-bisphosphate => 1-Phosphatidyl-1D-myo-inositol 4-phosphate. 1-Phosphatidyl-D-myo-inositol 4,5-bisphosphate + H2O <=> 1-Phosphatidyl-1D-myo-inositol 4-phosphate + Orthophosphate (R04404, EC 3.1.3.36). Catalysed by inositol polyphosphate 5-phosphatase INPP5B/F: OCRL (142063074), INPP5B (142066666); inositol polyphosphate 5-phosphatase INPP5E: INPP5E (142065764); synaptojanin: SYNJ2 (142054799), SYNJ1 (142060576).
- 1-Phosphatidyl-1D-myo-inositol 4-phosphate => 1-Phosphatidyl-1D-myo-inositol 3,4-bisphosphate. ATP + 1-Phosphatidyl-1D-myo-inositol 4-phosphate <=> ADP + 1-Phosphatidyl-1D-myo-inositol 3,4-bisphosphate (R05795, EC 2.7.1.154). Catalysed by phosphatidylinositol-4-phosphate 3-kinase: PIK3C2A (142057852), PIK3C2G (142066794), PIK3C2B (142067088); phosphoinositide-3-kinase regulatory subunit alpha/beta/delta: PIK3R2 (142049233), PIK3R1 (142050821), PIK3R3 (142059214).
- 1-Phosphatidyl-1D-myo-inositol 3,4-bisphosphate => 1-Phosphatidyl-1D-myo-inositol 3-phosphate. D-myo-Inositol 3,4-bisphosphate + H2O <=> 1D-myo-Inositol 3-phosphate + Orthophosphate (R04372, EC 3.1.3.66). Catalysed by inositol polyphosphate-4-phosphatase: INPP4B, INPP4A.
- 1-Phosphatidyl-1D-myo-inositol 3-phosphate => 1-Phosphatidyl-D-myo-inositol. 1-Phosphatidyl-1D-myo-inositol 3-phosphate + H2O <=> 1-Phosphatidyl-D-myo-inositol + Orthophosphate (R03363, EC 3.1.3.64, 3.1.3.67). Catalysed by myotubularin: MTM1; phosphatidylinositol-3,4,5-trisphosphate 3-phosphatase and dual-specificity protein phosphatase PTEN: PTEN (142064622).
- 1-Phosphatidyl-D-myo-inositol => 1-Phosphatidyl-1D-myo-inositol 3-phosphate. ATP + 1-Phosphatidyl-D-myo-inositol <=> ADP + 1-Phosphatidyl-1D-myo-inositol 3-phosphate (R03362, EC 2.7.1.137, 2.7.1.154). Catalysed by phosphatidylinositol 3-kinase: PIK3C3 (142049969); phosphatidylinositol-4-phosphate 3-kinase: PIK3C2A, PIK3C2G, PIK3C2B; phosphoinositide-3-kinase regulatory subunit alpha/beta/delta: PIK3R2, PIK3R1, PIK3R3.
- 1-Phosphatidyl-1D-myo-inositol 3-phosphate => 1-Phosphatidyl-1D-myo-inositol 3,5-bisphosphate. ATP + 1-Phosphatidyl-1D-myo-inositol 3-phosphate <=> ADP + 1-Phosphatidyl-1D-myo-inositol 3,5-bisphosphate (R05802, EC 2.7.1.150). Catalysed by 1-phosphatidylinositol-3-phosphate 5-kinase: PIKFYVE (142057509).
- 1-Phosphatidyl-1D-myo-inositol 3,5-bisphosphate => 1-Phosphatidyl-1D-myo-inositol 5-phosphate. 1-Phosphatidyl-1D-myo-inositol 3,5-bisphosphate + H2O <=> 1-Phosphatidyl-1D-myo-inositol 5-phosphate + Orthophosphate (R10928, EC 3.1.3.95). Catalysed by myotubularin: MTM1; myotubularin-related protein 1/2: MTMR2 (142051916), MTMR1 (142063374); myotubularin-related protein 3/4: MTMR3 (142064836), MTMR4 (142066218); myotubularin-related protein 14: MTMR14 (142058556).
- 1-Phosphatidyl-1D-myo-inositol 5-phosphate => 1-Phosphatidyl-D-myo-inositol 4,5-bisphosphate. ATP + 1-Phosphatidyl-1D-myo-inositol 5-phosphate <=> ADP + 1-Phosphatidyl-D-myo-inositol 4,5-bisphosphate (R05803, EC 2.7.1.149). Catalysed by 1-phosphatidylinositol-5-phosphate 4-kinase: PIP4K2C (142048607), PIP4K2A (142052482), PIP4K2B (142067898).
- 1-Phosphatidyl-D-myo-inositol 4,5-bisphosphate => Phosphatidylinositol-3,4,5-trisphosphate. ATP + 1-Phosphatidyl-D-myo-inositol 4,5-bisphosphate <=> ADP + Phosphatidylinositol-3,4,5-trisphosphate (R04545, EC 2.7.1.153). Catalysed by phosphatidylinositol-4,5-bisphosphate 3-kinase catalytic subunit alpha/beta/delta: PIK3CA (142059609), PIK3CB (142059935), PIK3CD (142066509); phosphoinositide-3-kinase regulatory subunit alpha/beta/delta: PIK3R2, PIK3R1, PIK3R3.
- Phosphatidylinositol-3,4,5-trisphosphate => 1-Phosphatidyl-D-myo-inositol 4,5-bisphosphate. Phosphatidylinositol-3,4,5-trisphosphate + H2O <=> 1-Phosphatidyl-D-myo-inositol 4,5-bisphosphate + Orthophosphate (R04513, EC 3.1.3.67). Catalysed by phosphatidylinositol-3,4,5-trisphosphate 3-phosphatase and dual-specificity protein phosphatase PTEN: PTEN.
- 1-Phosphatidyl-D-myo-inositol 4,5-bisphosphate => 1-Phosphatidyl-1D-myo-inositol 5-phosphate. 1-Phosphatidyl-D-myo-inositol 4,5-bisphosphate + H2O <=> 1-Phosphatidyl-1D-myo-inositol 5-phosphate + Orthophosphate (R08981, EC 3.1.3.78). Catalysed by phosphatidylinositol-4,5-bisphosphate 4-phosphatase: PIP4P2 (142053562).
- Phosphatidylinositol-3,4,5-trisphosphate => 1-Phosphatidyl-1D-myo-inositol 3,4-bisphosphate. Phosphatidylinositol-3,4,5-trisphosphate + H2O <=> 1-Phosphatidyl-1D-myo-inositol 3,4-bisphosphate + Orthophosphate (R09827, EC 3.1.3.36, 3.1.3.86). Catalysed by inositol polyphosphate 5-phosphatase INPP5B/F: OCRL, INPP5B; phosphatidylinositol-3,4,5-trisphosphate 5-phosphatase 1: INPP5D (142059988); phosphatidylinositol-3,4,5-trisphosphate 5-phosphatase 2: INPPL1 (142061290), 142063162; inositol polyphosphate 5-phosphatase INPP5E: INPP5E; synaptojanin: SYNJ2, SYNJ1.
- 1-Phosphatidyl-1D-myo-inositol 3,4-bisphosphate => 1-Phosphatidyl-1D-myo-inositol 4-phosphate. 1-Phosphatidyl-1D-myo-inositol 3,4-bisphosphate + H2O <=> 1-Phosphatidyl-1D-myo-inositol 4-phosphate + Orthophosphate (R06875, EC 3.1.3.64). Catalysed by myotubularin: MTM1.
- 1-Phosphatidyl-1D-myo-inositol 4-phosphate => 1,2-Diacyl-sn-glycerol + 1D-myo-Inositol 1,4-bisphosphate. 1-Phosphatidyl-1D-myo-inositol 4-phosphate + H2O <=> 1D-myo-Inositol 1,4-bisphosphate + 1,2-Diacyl-sn-glycerol (R10952, EC 3.1.4.11). Catalysed by phosphatidylinositol phospholipase C, gamma-1: 142053811, PLCG1; phosphatidylinositol phospholipase C, delta: PLCD1, PLCD4, PLCD3; phosphatidylinositol phospholipase C, beta: PLCB1, PLCB4, PLCB2; phosphatidylinositol phospholipase C, gamma-2: PLCG2; phosphatidylinositol phospholipase C, epsilon: PLCE1; phosphatidylinositol phospholipase C, zeta: PLCZ1.
- 1-Phosphatidyl-1D-myo-inositol 4-phosphate => 1-Phosphatidyl-D-myo-inositol. 1-Phosphatidyl-1D-myo-inositol 4-phosphate + H2O <=> 1-Phosphatidyl-D-myo-inositol + Orthophosphate (R11680, EC 3.1.3.-). Catalysed by phosphatidylinositol 4-phosphatase: SACM1L (142052805); phosphatidylinositol 4-phosphatase: INPP5F (142063539).
- 1-Phosphatidyl-D-myo-inositol => 1-Phosphatidyl-1D-myo-inositol 5-phosphate. ATP + 1-Phosphatidyl-D-myo-inositol <=> ADP + 1-Phosphatidyl-1D-myo-inositol 5-phosphate (R10951, EC 2.7.1.150). Catalysed by 1-phosphatidylinositol-3-phosphate 5-kinase: PIKFYVE.

Other genes on the map:
- 142048795: calmodulin [K02183]
- 142051932: calmodulin [K02183]
- CALM2 (142055312): calmodulin [K02183]
- CALML4 (142060510): calmodulin [K02183]
- CALM1 (142061962): calmodulin [K02183]
- PRKCA (142065433): classical protein kinase C alpha type [K02677; EC 2.7.11.13]
- ITPR1 (142058447): inositol 1,4,5-triphosphate receptor type 1 [K04958]
- ITPR2 (142066307): inositol 1,4,5-triphosphate receptor type 2 [K04959]
- BPNT2 (142053425): Golgi-resident PAP phosphatase [K15759; EC 3.1.3.7]
- PRKCB (142062348): classical protein kinase C beta type [K19662; EC 2.7.11.13]
